Pentose phosphate pathway - Borrelia recurrentis
KEGG pathway bre00030
Organism: Borrelia recurrentis (Prokaryotes > Bacteria > Spirochaetota > Borrelia)
Projected from a reference pathway through KEGG orthologs, so not all of it need apply to this organism.
Class: Metabolism > Carbohydrate metabolism

## Pentose phosphate pathway, oxidative phase, glucose-6P => ribulose-5P (module M00006, complete in this genome)
Step 1: beta-D-Glucose 6-phosphate => D-Glucono-1,5-lactone 6-phosphate. beta-D-Glucose 6-phosphate + NADP+ <=> D-Glucono-1,5-lactone 6-phosphate + NADPH + H+ (R02736, EC 1.1.1.363, 1.1.1.49). Catalysed by glucose-6-phosphate 1-dehydrogenase: zwf (BRE_643). Alternatively: beta-D-Glucose 6-phosphate + NAD+ <=> D-Glucono-1,5-lactone 6-phosphate + NADH + H+ (R10907, EC 1.1.1.363). Catalysed by glucose-6-phosphate 1-dehydrogenase: zwf.
Step 2: D-Glucono-1,5-lactone 6-phosphate => 6-Phospho-D-gluconate. D-Glucono-1,5-lactone 6-phosphate + H2O <=> 6-Phospho-D-gluconate (R02035, EC 3.1.1.31). Catalysed by 6-phosphogluconolactonase: pgl (BRE_222).
Step 3: 6-Phospho-D-gluconate => D-Ribulose 5-phosphate. 6-Phospho-D-gluconate + NADP+ <=> D-Ribulose 5-phosphate + CO2 + NADPH + H+ (R01528, EC 1.1.1.44). Catalysed by 6-phosphogluconate dehydrogenase: gnd (BRE_566). Alternatively: 6-Phospho-D-gluconate + NAD+ <=> D-Ribulose 5-phosphate + CO2 + NADH + H+ (R10221, EC 1.1.1.343). Catalysed by 6-phosphogluconate dehydrogenase: gnd.

## Pentose phosphate pathway (Pentose phosphate cycle) (module M00004, partly present)
Step 1: beta-D-Glucose 6-phosphate => D-Glucono-1,5-lactone 6-phosphate. Reaction R02736 (zwf), as in step 1 of module M00006. Alternatively: Reaction R10907 (zwf), as in step 1 of module M00006.
Step 2: D-Glucono-1,5-lactone 6-phosphate => 6-Phospho-D-gluconate. Reaction R02035 (pgl), as in step 2 of module M00006.
Step 3: 6-Phospho-D-gluconate => D-Ribulose 5-phosphate. Reaction R01528 (gnd), as in step 3 of module M00006. Alternatively: Reaction R10221 (gnd), as in step 3 of module M00006.
Step 4: D-Ribulose 5-phosphate <=> D-Xylulose 5-phosphate. Reaction R01529. No gene is listed for this step.
Step 5: From the product of step 3: D-Ribulose 5-phosphate <=> D-Ribose 5-phosphate. D-Ribose 5-phosphate <=> D-Ribulose 5-phosphate (R01056, EC 5.3.1.6). Catalysed by ribose 5-phosphate isomerase A: rpi (BRE_663).
Step 6: D-Ribose 5-phosphate + D-Xylulose 5-phosphate <=> Sedoheptulose 7-phosphate + D-Glyceraldehyde 3-phosphate. Reaction R01641. No gene is listed for this step.
Step 7: Sedoheptulose 7-phosphate + D-Glyceraldehyde 3-phosphate <=> D-Erythrose 4-phosphate + D-Fructose 6-phosphate. Reaction R08575. No gene is listed for this step.
Step 8: D-Erythrose 4-phosphate + D-Xylulose 5-phosphate <=> D-Fructose 6-phosphate + D-Glyceraldehyde 3-phosphate. Reaction R01067. No gene is listed for this step.
Step 9: D-Fructose 6-phosphate <=> alpha-D-Glucose 6-phosphate. alpha-D-Glucose 6-phosphate <=> D-Fructose 6-phosphate (R13199, EC 5.3.1.9). Catalysed by glucose-6-phosphate isomerase: pgi (BRE_736).
Step 10: alpha-D-Glucose 6-phosphate <=> beta-D-Glucose 6-phosphate (R02739, EC 5.3.1.9). Catalysed by glucose-6-phosphate isomerase: pgi.

## Formaldehyde assimilation, ribulose monophosphate pathway (module M00345, partly present)
Step 1: D-Ribulose 5-phosphate + Formaldehyde <=> D-arabino-Hex-3-ulose 6-phosphate. Reaction R05338. No gene is listed for this step.
Step 2: D-arabino-Hex-3-ulose 6-phosphate <=> D-Fructose 6-phosphate. Reaction R05339. No gene is listed for this step.
Step 3: D-Fructose 6-phosphate => D-Fructose 1,6-bisphosphate. ATP + D-Fructose 6-phosphate <=> ADP + D-Fructose 1,6-bisphosphate (R00756, EC 2.7.1.11). Catalysed by 6-phosphofructokinase 1: pfk (BRE_733).
Step 4: D-Fructose 1,6-bisphosphate <=> D-Glyceraldehyde 3-phosphate. D-Fructose 1,6-bisphosphate <=> Glycerone phosphate + D-Glyceraldehyde 3-phosphate (R01068, EC 4.1.2.13). Catalysed by fructose-bisphosphate aldolase, class II: fba (BRE_446).

## Further reactions
D-Ribose 5-phosphate <=> 5-Phospho-alpha-D-ribose 1-diphosphate. ATP + D-Ribose 5-phosphate <=> AMP + 5-Phospho-alpha-D-ribose 1-diphosphate (R01049, EC 2.7.6.1). Catalysed by ribose-phosphate pyrophosphokinase: prs (BRE_549).
D-Fructose 6-phosphate <=> D-Fructose 1,6-bisphosphate. Diphosphate + D-Fructose 6-phosphate <=> Orthophosphate + D-Fructose 1,6-bisphosphate (R00764, EC 2.7.1.90). Catalysed by diphosphate-dependent phosphofructokinase: pfpB (BRE_25).
alpha-D-Glucose 6-phosphate <=> beta-D-Fructose 6-phosphate (R02740, EC 5.3.1.9). Catalysed by glucose-6-phosphate isomerase: pgi.
alpha-D-Ribose 1-phosphate <=> D-Ribose 5-phosphate (R01057, EC 5.4.2.2). Catalysed by phosphoglucomutase: femD (BRE_9).

## Modules complete in this genome
PRPP biosynthesis, ribose-5P => PRPP (M00005)
Pentose phosphate pathway, oxidative phase, glucose-6P => ribulose-5P (M00006)
